Pinene, camphor and geraniol degradation - Paraburkholderia kururiensis
KEGG pathway phun00907
Organism: Paraburkholderia kururiensis (Prokaryotes > Bacteria > Betaproteobacteria > Paraburkholderia)
The steps and any description are KEGG's general ones. This genome's genes are matched to them by orthology.
Only part of this genome's gene assignments is listed here.
Class: Metabolism > Metabolism of terpenoids and polyketides

Reactions:
  3-Hydroxy-3-(4-methylpent-3-en-1-yl)glutaryl-CoA => 7-Methyl-3-oxo-6-octenoyl-CoA. 3-Hydroxy-3-(4-methylpent-3-en-1-yl)glutaryl-CoA <=> 7-Methyl-3-oxo-6-octenoyl-CoA + Acetate (R08090, EC 4.1.3.4). Catalysed by hydroxymethylglutaryl-CoA lyase: U0042_20400, U0042_29280.
